Organism: Paremcibacter congregatus. Proteins placed by automatic annotation (unreviewed entries).

Sub-pathway: heme O from protoheme
Step 1 of 1: heme o synthase (EC 2.5.1.141). Genes: ctaB (CRD36_02715, A0A2G4YVZ6)
  heme b + (2E,6E)-farnesyl diphosphate + H2O = Fe(II)-heme o + diphosphate [RHEA:28070]

Pathway: heme O biosynthesis (porphyrin-containing compound metabolism) in Paremcibacter congregatus.
